A KEGG organism pathway
Organism: Phocaeicola dorei HS1_L_1_B_010 (Prokaryotes > Bacteria > Bacteroidota > Phocaeicola)
Derived from the reference map by orthology, which does not show that the pathway is active here.

Reactions:
1-Acyl-sn-glycerol 3-phosphate => Phosphatidate. Phosphatidate + CoA <=> 1-Acyl-sn-glycerol 3-phosphate + Acyl-CoA (R02241, EC 2.3.1.51). Catalysed by 1-acyl-sn-glycerol-3-phosphate acyltransferase: EL88_04205.
Glycerol => sn-Glycerol 3-phosphate. ATP + Glycerol <=> ADP + sn-Glycerol 3-phosphate (R00847, EC 2.7.1.30). Catalysed by glycerol kinase: EL88_21225.
1,2-Diacyl-sn-glycerol => Phosphatidate. ATP + 1,2-Diacyl-sn-glycerol <=> ADP + Phosphatidate (R02240, EC 2.7.1.107). Catalysed by diacylglycerol kinase (ATP): EL88_07140.
Digalactosyl-diacylglycerol => 1,2-Diacyl-3-beta-D-galactosyl-sn-glycerol. Digalactosyl-diacylglycerol + H2O <=> 1,2-Diacyl-3-beta-D-galactosyl-sn-glycerol + D-Galactose (R04470, EC 3.2.1.22). Catalysed by alpha-galactosidase: EL88_22985, EL88_23020.
D-Glycerate => 2-Phospho-D-glycerate. D-Glycerate + ATP <=> 2-Phospho-D-glycerate + ADP (R08572, EC 2.7.1.165). Catalysed by glycerate 2-kinase: EL88_02955.

Name of this pathway: Glycerolipid metabolism - Phocaeicola dorei HS1_L_1_B_010
KEGG pathway bdo00561
Class: Metabolism > Lipid metabolism
